Organism: Brassica napus
Source: MapMan bin assignment (PLAZA 5.0)

Subgroup 1 (13):
A01p22810 A01p28290 A01p32430 A05p25950 A09p02100 A09p68360 A10p01710 C01p28380 C01p41560 C05p01700 C05p40320 C08p52930 C09p02190

Subgroup 2 (11):
A01p28290 A04p17060 A06p06400 A09p18520 A09p57420 A10p27070 C01p35840 C04p51800 C05p07800 C09p23130 C09p66770

Subgroup 3 (4):
C05p01950, A09p68300, C08p52860, A10p02000

Subgroup 4 (13):
A03p12310 A03p02220 A10p15930 A04p23230 C03p20180 C03p20170 C03p14450 A03p17080 C03p02560 C04p59380 C02p13450 A02p07810 C09p50200

MapMan bin: Cytoskeleton organisation > microfilament network > actin-membrane compartment interaction > NET-type actin-membrane nexus protein families
Identifier: 20.2.5.1
Parent bin: Cytoskeleton organisation > microfilament network > actin-membrane compartment interaction
Child terms with annotated genes: Cytoskeleton organisation > microfilament network > actin-membrane compartment interaction > NET-type actin-membrane nexus protein families > actin-binding protein (NET1) (13); Cytoskeleton organisation > microfilament network > actin-membrane compartment interaction > NET-type actin-membrane nexus protein families > actin-binding protein (NET2) (11); Cytoskeleton organisation > microfilament network > actin-membrane compartment interaction > NET-type actin-membrane nexus protein families > actin-binding protein (NET3) (4); Cytoskeleton organisation > microfilament network > actin-membrane compartment interaction > NET-type actin-membrane nexus protein families > actin-binding protein (NET4) (13)
